Citric Acid Cycle in Hydrogenimonas thermophila EP1 55 1
Subsystem of EMBL GEMs Hydrogenimonas thermophila EP1 55 1, a genome-scale metabolic model of Hydrogenimonas thermophila EP1 55 1. It holds 8 reactions and 10 genes.
The model file names no subsystems; reactions are grouped by the subsystem or pathway that their identifiers have in BiGG, VMH, KEGG or MetaCyc, so a group may be only a fragment of its pathway.

- ATP + Citrate + CoA -> Acetyl-CoA + ADP + Oxaloacetate + Phosphate in the cytosol. ATP-Citrate lyase (EC 4.1.3.6), encoded by WP_092913944.1 and WP_092913945.1.
- L-Malate + NAD+ <-> H+ + NADH + Oxaloacetate in the cytosol. Malate dehydrogenase (EC 1.1.1.37), encoded by WP_092912608.1 or WP_092913027.1.
- Citrate <-> Isocitrate in the cytosol. Aconitase (EC 4.2.1.3), encoded by WP_092912406.1.
- Cis-Aconitate + H2O <-> Isocitrate in the cytosol. Aconitase (half-reaction B, Isocitrate hydro-lyase) (EC 4.2.1.3), encoded by WP_092912406.1.
- Isocitrate + NADP+ <-> 2-Oxoglutarate + CO2 + NADPH in the cytosol. Isocitrate dehydrogenase (NADP) (EC 1.1.1.42), encoded by WP_092912610.1.
- Citrate <-> Cis-Aconitate + H2O in the cytosol. Aconitase (half-reaction A, Citrate hydro-lyase) (EC 4.2.1.3), encoded by WP_092912406.1.
- Fumarate + H2O <-> L-Malate in the cytosol. Fumarase (EC 4.2.1.2), encoded by WP_092912604.1 and WP_092912606.1.
- ATP + CoA + Succinate <-> ADP + Phosphate + Succinyl-CoA in the cytosol. Succinyl-CoA synthetase (ADP-forming) (EC 6.2.1.5), encoded by WP_092912601.1 and WP_092912603.1.